Arginine biosynthesis in Aciduliprofundum boonei T469

Genome GCF_000025665.1 (Thermoplasmatota); 4 of 12 orthologous groups present.

- ArgA, N-acetylglutamate synthase (COG1246; EC 2.3.1.1): ABOO_RS03255 (WP_012997194.1, 268 aa)
  L-glutamate + acetyl-CoA = N-acetyl-L-glutamate + CoA + H(+)
- ArgD, Acetylornithine aminotransferase (COG0160; EC 2.6.1.11): ABOO_RS02330 (WP_008082747.1, 439 aa), ABOO_RS06780 (WP_008083914.1, 445 aa)
  N(2)-acetyl-L-ornithine + 2-oxoglutarate = N-acetyl-L-glutamate 5-semialdehyde + L-glutamate
- ArgE, Acetylornithine deacetylase (COG0624; EC 3.5.1.16): ABOO_RS00885 (WP_008085159.1, 341 aa), ABOO_RS07275 (WP_008084026.1, 404 aa)
  N(2)-acetyl-L-ornithine + H2O = L-ornithine + acetate
- ArgF, Ornithine carbamoyltransferase (COG0078; EC 2.1.3.3): ABOO_RS00825 (WP_012997054.1, 306 aa)
  carbamoyl phosphate + L-ornithine = L-citrulline + phosphate + H(+)
Not found in this genome: ArgJ (COG1364), ArgB (COG0548), ArgC (COG0002), ArgD (COG4992), CarA (COG0505), CarB (COG0458), ArgG (COG0137), ArgH (COG0165)
